Organism: Polymorphospora rubra. Proteins placed by automatic annotation (unreviewed entries).

Sub-pathway: glycine from L-serine
Step 1 of 1: glycine hydroxymethyltransferase (EC 2.1.2.1). Genes: glyA_1 (Prubr_37630, A0A810N020), glyA_3 (Prubr_57850, A0A810N8I9)
  (6R)-5,10-methylene-5,6,7,8-tetrahydrofolate + glycine + H2O = (6S)-5,6,7,8-tetrahydrofolate + L-serine [RHEA:15481]

Pathway: glycine biosynthesis (amino-acid biosynthesis) in Polymorphospora rubra.
